EMBL GEMs Carnobacterium jeotgali MS3, a genome-scale metabolic model of Carnobacterium jeotgali MS3: subsystems with one or two reactions
The model file names no subsystems; reactions are grouped by the subsystem or pathway that their identifiers have in BiGG, VMH, KEGG or MetaCyc, so a group may be only a fragment of its pathway.

1. 3-oxoadipyl-CoA thiolase, EC 2.3.1.174
   Coenzyme A + 3-Oxoadipyl-CoA -> Acetyl-CoA + Succinyl-CoA  (cytosol)
   Genes: WP_007721923.1 or WP_029276444.1
Subsystem: Benzoate degradation

1. Acyl-CoA dehydrogenase (butanoyl-CoA), EC 1.3.99.2
   Crotonoyl-CoA + H+ + Nicotinamide adenine dinucleotide - reduced -> Butanoyl-CoA + Nicotinamide adenine dinucleotide  (cytosol)
   Genes: WP_007721921.1 or WP_007725108.1 or WP_029276637.1
2. Acyl-CoA dehydrogenase (hexanoyl-CoA), EC 1.3.1.44
   H+ + Trans-Hex-2-enoyl-CoA + Nicotinamide adenine dinucleotide - reduced -> Hexanoyl-CoA (n-C6:0CoA) + Nicotinamide adenine dinucleotide  (cytosol)
   Genes: WP_007721921.1 or WP_007725108.1 or WP_029276637.1
Subsystem: Fatty Acid Degradation

1. [acyl-carrier-protein] phosphodiesterase, EC 3.1.4.14
   Acyl carrier protein + H2O -> Apoprotein + H+ + Pantetheine 4'-phosphate  (cytosol)
   Genes: WP_029276512.1
Subsystem: Vitamins & Cofactor Biosynthesis

1. Acylphosphatase (2), EC 3.6.1.7
   Acetyl phosphate + H2O -> Acetate + H+ + Phosphate  (cytosol)
   Genes: WP_029276360.1
Subsystem: Pyruvate Met

1. Adenylate kinase (d form)
   DAMP + DATP <-> 2 DADP  (cytosol)
   Genes: WP_007725703.1
Subsystem: Nucleotides

1. Phosphoribosylaminoimidazole carboxylase, EC 4.1.1.21
   5-amino-1-(5-phospho-D-ribosyl)imidazole + CO2 <-> 5-amino-1-(5-phospho-D-ribosyl)imidazole-4-carboxylate + H+  (cytosol)
Subsystem: IMP Biosynthesis

1. Oxoglutarate dehydrogenase (dihydrolipoamide S-succinyltransferase), EC 2.3.1.61
   Coenzyme A + S Succinyldihydrolipoamide -> Succinyl-CoA + Dihydrolipoamide  (cytosol)
2. Malate dehydrogenase, EC 1.1.1.37
   L-Malate + Nicotinamide adenine dinucleotide <-> H+ + Nicotinamide adenine dinucleotide - reduced + Oxaloacetate  (cytosol)
   Genes: WP_007725313.1
Subsystem: Citric Acid Cycle

1. D-alanine transaminase, EC 2.6.1.21
   2-Oxoglutarate + D-Alanine <-> D-Glutamate + Pyruvate  (cytosol)
   Genes: WP_007723617.1
Subsystem: Stickland Reaction

1. Arginine/ornithine antiporter
   Ornithine [cytosol] + L-Arginine [extracellular space] <-> L-Arginine [cytosol] + Ornithine [extracellular space]
   Genes: WP_035019313.1
Subsystem: ARG transport

1. Carbamate kinase, EC 2.7.2.2
   ATP + CO2 + Ammonium <-> ADP + Carbamoyl phosphate + 2 H+  (cytosol)
   Genes: WP_007721093.1
2. Nitrite Reductase (Ubiquinole-8, periplasm)
   3 Ubiquinol-8 [cytosol] + 2 H+ [periplasm] + Nitrite [periplasm] -> 3 Ubiquinone-8 [cytosol] + 2 H2O [periplasm] + Ammonium [periplasm]
Subsystem: Nitrogen metabolism

1. CHOLINE-SULFATASE-RXN, EC 3.1.6.6
   H2O + Choline sulfate -> Choline + H+ + Sulfate  (cytosol)
   Genes: WP_007720668.1
Subsystem: Alternate Carbon and Nitrogen source, Amines and Polyamines Metabolism

1. Menaquinol oxidase  71 protons
   2 H+ [cytosol] + 0.5 O2 [cytosol] + Menaquinol 7 [cytosol] -> H2O [cytosol] + 2 H+ [extracellular space] + Menaquinone 7 [cytosol]
2. NADH dehydrogenase  Menaquinone 7  no proton
   H+ + Nicotinamide adenine dinucleotide - reduced + Menaquinone 7 -> Nicotinamide adenine dinucleotide + Menaquinol 7  (cytosol)
   Genes: WP_007725884.1
Subsystem: Membrane bioenergetics

1. D amino acid oxidase, EC 1.4.3.3
   D-Alanine + H2O + O2 -> Hydrogen peroxide + Ammonium + Pyruvate  (cytosol)
   Genes: WP_029277175.1
Subsystem: Other Amino Acid Metabolism

1. GTP cyclohydrolase II
   GTP + 3 H2O -> Formate + 2 H+ + Diphosphate + 2 5 Diamino 6 hydroxy 4 5 phosphoribosylamino pyrimidine  (cytosol)
   Genes: WP_007721328.1
2. Diaminohydroxyphosphoribosylaminopyrimidine deaminase
   H+ + H2O + 2 5 Diamino 6 hydroxy 4 5 phosphoribosylamino pyrimidine -> 5-Amino-6-(5'-phosphoribosylamino)uracil + Ammonium  (cytosol)
   Genes: WP_029277637.1
Subsystem: Riboflavin metabolism

1. Decaprenyl synthase, EC 2.5.1.91
   Farnesyl diphosphate + 7 Isopentenyl diphosphate -> 7 Diphosphate + All trans Decaprenyl diphosphate  (cytosol)
2. Undecaprenyl-diphosphate synthase
   Isopentenyl diphosphate + All trans Decaprenyl diphosphate -> Diphosphate + Undecaprenyl diphosphate  (cytosol)
   Genes: WP_051669228.1
Subsystem: Polyprenyl Metabolism

1. Fatty acid  CoA ligase  hexadecanoate, EC 6.2.1.3
   ATP + Coenzyme A + Hexadecanoate (n-C16:0) -> AMP + Palmitoyl-CoA (n-C16:0CoA) + Diphosphate  (cytosol)
   Genes: WP_007720597.1
Subsystem: Fatty acid activation

1. D Fructose 1 phosphate D glyceraldehyde 3 phosphate lyase, EC 4.1.2.13
   D-Fructose 1-phosphate <-> Dihydroxyacetone phosphate + D-Glyceraldehyde  (cytosol)
   Genes: WP_007721677.1
2. D sorbitol dehydrogenase  D fructose producing, EC 1.1.1.15
   Nicotinamide adenine dinucleotide + D-Sorbitol -> D-Fructose + H+ + Nicotinamide adenine dinucleotide - reduced  (cytosol)
   Genes: WP_007721647.1
Subsystem: Fructose and mannose metabolism

1. Glycine cleavage complex, EC 2.1.2.10
   5,6,7,8-Tetrahydrofolate + S Aminomethyldihydrolipoylprotein -> 5,10-Methylenetetrahydrofolate + Ammonium + Dihydrolipolprotein  (cytosol)
   Genes: WP_029278136.1 or (WP_029278136.1 and WP_029278137.1)
Subsystem: One carbon pool by folate

1. Glutamine synthetase, EC 6.3.1.2
   ATP + L-Glutamate + Ammonium -> ADP + L-Glutamine + H+ + Phosphate  (cytosol)
   Genes: WP_029276422.1
2. Glutamate dehydrogenase (NADP), EC 1.4.1.4
   L-Glutamate + H2O + Nicotinamide adenine dinucleotide phosphate <-> 2-Oxoglutarate + H+ + Nicotinamide adenine dinucleotide phosphate - reduced + Ammonium  (cytosol)
   Genes: WP_029278029.1
Subsystem: Glutamate metabolism

1. 4-aminobutyrate/glutamate antiport
   4-Aminobutanoate [cytosol] + L-Glutamate [extracellular space] <-> L-Glutamate [cytosol] + 4-Aminobutanoate [extracellular space]
Subsystem: Putative Transporters

1. Glycerate kinase, EC 2.7.1.31
   ATP + (R)-Glycerate -> 3-Phospho-D-glycerate + ADP + H+  (cytosol)
   Genes: WP_029277035.1
Subsystem: Glyoxylate Metabolism

1. Glycolate oxidase, EC 1.1.3.15
   Glycolate + O2 -> Glyoxylate + Hydrogen peroxide  (cytosol)
   Genes: WP_029278375.1
2. Glycine oxidase, EC 1.4.3.19, 1.4.3.3
   Glycine + H2O + O2 -> Glyoxylate + Hydrogen peroxide + Ammonium  (cytosol)
   Genes: WP_029277175.1
Subsystem: Glyoxylate and dicarboxylate metabolism

1. Glyoxalase I; Ni-dependent, EC 4.4.1.5
   (R)-S-Lactoylglutathione <-> Reduced glutathione + Methylglyoxal  (cytosol)
   Genes: WP_007725559.1
Subsystem: Calvin cycle/Pentose phosphate pathway

1. Glutathione peridoxase, EC 1.11.1.9
   2 Reduced glutathione + Hydrogen peroxide -> Oxidized glutathione + 2 H2O  (cytosol)
   Genes: WP_029278456.1
Subsystem: Glutathione metabolism

1. Hydroxymethylglutaryl-CoA lyase, EC 4.1.3.4
   Hydroxymethylglutaryl CoA -> Acetoacetate + Acetyl-CoA  (cytosol)
2. 2C-methyl-D-erythritol 2,4 cyclodiphosphate dehydratase
   2-C-methyl-D-erythritol 2,4-cyclodiphosphate + Nicotinamide adenine dinucleotide phosphate - reduced -> 1-hydroxy-2-methyl-2-(E)-butenyl 4-diphosphate + H2O + Nicotinamide adenine dinucleotide phosphate  (cytosol)
Subsystem: Terpenoid backbone biosynthesis

1. MYCTR
   Nicotinamide adenine dinucleotide phosphate + 2 Mycothiol (reduced) <-> H+ + Nicotinamide adenine dinucleotide phosphate - reduced + Mycothiol (oxidized - dimer)  (cytosol)
2. MYCTR2
   Oxidized glutathione + 2 Mycothiol (reduced) <-> 2 Reduced glutathione + Mycothiol (oxidized - dimer)  (cytosol)
Subsystem: Redox Metabolism

1. NAPRTase, EC 2.4.2.11
   H+ + Nicotinate + 5-Phospho-alpha-D-ribose 1-diphosphate -> Nicotinate D-ribonucleotide + Diphosphate  (cytosol)
   Genes: WP_007721610.1
Subsystem: Nicotinate and nicotinamide metabolism

1. N-Formyl-L-glutamate amidohydrolase, EC 3.5.1.68
   H2O + N-Formyl-L-glutamate -> Formate + L-Glutamate + 2 H+  (cytosol)
2. Phosphoribosylpyrophosphate synthetase, EC 2.7.6.1
   ATP + Alpha-D-Ribose 5-phosphate <-> AMP + H+ + 5-Phospho-alpha-D-ribose 1-diphosphate  (cytosol)
   Genes: WP_007724301.1
Subsystem: Histidine metabolism

1. Nicotinamide ribonucleotide phosphohydrolase, EC 3.1.3.5
   H2O + NMN -> Phosphate + N Ribosylnicotinamide C11H15N2O5  (cytosol)
   Genes: WP_029277682.1
2. Purine nucleoside phosphorylase, EC 2.4.2.1
   Phosphate + N Ribosylnicotinamide C11H15N2O5 <-> H+ + Nicotinamide + Alpha-D-Ribose 1-phosphate  (cytosol)
   Genes: WP_007724401.1 or WP_007725375.1
Subsystem: NAD Metabolism

1. Nucleoside-triphosphatase (ATP), EC 3.6.4.9
   ATP + H2O -> ADP + H+ + Phosphate  (cytosol)
   Genes: WP_007723758.1 or WP_029276372.1 or WP_029278339.1
2. ATP maintenance requirement, EC 3.6.1.15, 3.6.1.3, 3.6.1.5
   ATP + H2O -> ADP + H+ + Phosphate  (cytosol)
   Genes: none (spontaneous)
Subsystem: Biomass and maintenance functions

1. Polyphosphate kinase
   ATP + Diphosphate -> ADP + Inorganic triphosphate  (cytosol)
Subsystem: Respiration

1. Phosphopantothenate-cysteine ligase, EC 6.3.2.5
   D-4'-Phosphopantothenate + CTP + L-Cysteine -> N-((R)-4-Phosphopantothenoyl)-L-cysteine + CDP + H+ + Phosphate  (cytosol)
   Genes: WP_007723771.1
Subsystem: Vitamins and Cofactor Biosynthesis

1. Pyridoxal oxidase, EC 1.4.3.5
   2 Hydrogen peroxide + Pyridoxamine -> 2 H2O + Ammonium + 0.5 O2 + Pyridoxal  (cytosol)
Subsystem: Pyridoxine Metabolism

1. Raffinose hydrolyzing enzyme, EC 3.2.1.26
   H2O + Raffinose -> D-Fructose + Melibiose  (cytosol)
   Genes: WP_007721085.1
Subsystem: Raffinose Metabolism

1. Ribitol transport in via proton symporter
   H+ [extracellular space] + Ribitol [extracellular space] -> H+ [cytosol] + Ribitol [cytosol]
2. Ribitol dehydrogenase, EC 1.1.1.56
   Nicotinamide adenine dinucleotide + Ribitol <-> H+ + Nicotinamide adenine dinucleotide - reduced + D-Ribulose  (cytosol)
Subsystem: Pentose and glucuronate interconversions

1. D sorbitol transport in via proton symport
   H+ [extracellular space] + D-Sorbitol [extracellular space] -> H+ [cytosol] + D-Sorbitol [cytosol]
   Genes: WP_029276641.1
Subsystem: Secondary transporters

1. SHCHF2
   Fe2+ + Sirohydrochlorin 2 -> 2 H+ + Siroheme  (cytosol)
   Genes: WP_007721772.1
Subsystem: Cofactor Metabolism

1. Hydrogen peroxide reductase (thioredoxin), EC 1.11.1.16
   Hydrogen peroxide + Reduced thioredoxin -> 2 H2O + Oxidized thioredoxin  (cytosol)
   Genes: WP_007724829.1 and WP_007725452.1
Subsystem: Cofactor and Prosthetic Group Metabolism

1. L-allo-Threonine Aldolase, EC 4.1.2.5
   L-Allo-threonine -> Acetaldehyde + Glycine  (cytosol)
   Genes: WP_029276526.1
2. Threonine aldolase, EC 4.1.2.5
   L-Threonine -> Acetaldehyde + Glycine  (cytosol)
   Genes: WP_029276526.1
Subsystem: Glycine, serine, alanine, and threonine metabolism

1. TMDSf, EC 2.1.1.45
   DUMP + Reduced FMN + 5,10-Methylenetetrahydrofolate -> DTMP + FMN + 5,6,7,8-Tetrahydrofolate  (cytosol)
Subsystem: Nucleotide interconversion

1. Thiaminase, EC 3.5.99.2
   H2O + Thiamin -> 4-Amino-5-hydroxymethyl-2-methylpyrimidine + 4-Methyl-5-(2-hydroxyethyl)-thiazole + H+  (cytosol)
Subsystem: Thiamine metabolism

1. UDP-N-acetyl-D-glucosamine 2-epimerase (Hydrolysis), EC 5.1.3.7
   H2O + UDP-N-acetyl-D-glucosamine -> N-Acetyl-D-mannosamine + H+ + UDP  (cytosol)
   Genes: WP_029276846.1 or WP_035050184.1
Subsystem: Aminosugar metabolism

1. Urease, EC 3.5.1.5
   2 H+ + H2O + Urea -> CO2 + 2 Ammonium  (cytosol)
Subsystem: UREA CYCLE

1. Toluene monooxygenase  pWW0, EC 1.14.13, 1.14.13.
   H+ + Nicotinamide adenine dinucleotide - reduced + O2 + Toluene -> H2O + Nicotinamide adenine dinucleotide + Benzyl alcohol  (cytosol)
Subsystem: Aromatic Compounds Degradation, Toluene Pathway